Coenzyme A biosynthesis in Methanobrevibacter curvatus

Class: Cofactor biosynthesis. Proteins placed by automatic annotation (unreviewed entries).

Sub-pathway: CoA from (R)-pantothenate
Step 3 of 5: phosphopantothenoylcysteine decarboxylase (EC 4.1.1.36); phosphopantothenate--cysteine ligase (CTP) (EC 6.3.2.5). Genes: coaBC (MBCUR_01370, A0A166DUE5)
  N-[(R)-4-phosphopantothenoyl]-L-cysteine + H(+) = (R)-4'-phosphopantetheine + CO2 [RHEA:16793]
  (R)-4'-phosphopantothenate + L-cysteine + CTP = N-[(R)-4-phosphopantothenoyl]-L-cysteine + CMP + diphosphate + H(+) [RHEA:19397]
Step 4 of 5: pantetheine-phosphate adenylyltransferase (EC 2.7.7.3). Genes: coaD (MBCUR_18170, A0A165Z7Y4)
  (R)-4'-phosphopantetheine + ATP + H(+) = 3'-dephospho-CoA + diphosphate [RHEA:19801]

Not placed at a step:
Member: aspartate 1-decarboxylase (EC 4.1.1.11); tyrosine decarboxylase (EC 4.1.1.25). Genes: gadB_1 (MBCUR_15220, A0A162FK13)
  L-aspartate + H(+) = beta-alanine + CO2 [RHEA:19497]
  L-tyrosine + H(+) = tyramine + CO2 [RHEA:14345]
Member: 4-phosphopantoate--beta-alanine ligase (EC 6.3.2.36). Genes: MBCUR_02550 (A0A166DFG1)
  (R)-4-phosphopantoate + beta-alanine + ATP = (R)-4'-phosphopantothenate + AMP + diphosphate + H(+) [RHEA:27930]
Member: GTP-dependent dephospho-CoA kinase (EC 2.7.1.237). Genes: MBCUR_07400 (A0A166BBY9)
  3'-dephospho-CoA + GTP = GDP + CoA + H(+) [RHEA:61156]
